# RNA processing > organelle machinery > RNA modification > C-to-U RNA editing > PPR-type RNA editing factor activities > RNA editing factor (MEF29)

Organism: Elaeis guineensis
Source: MapMan bin assignment (PLAZA 5.0)

Genes assigned to this bin (1):
- p5.00_sc00221_p0011

Identifier: 16.11.3.3.4.22
Parent bin: RNA processing > organelle machinery > RNA modification > C-to-U RNA editing > PPR-type RNA editing factor activities
